EMBL GEMs Acetobacter pasteurianus subsp ascendens LMG 1590: Purine and Pyrimidine Biosynthesis
Organism: Acetobacter pasteurianus subsp ascendens LMG 1590
20 reactions and 19 genes.
The model file names no subsystems; reactions are grouped by the subsystem or pathway that their identifiers have in BiGG, VMH, KEGG or MetaCyc, so a group may be only a fragment of its pathway.

1. Adenylosuccinate synthase, EC 6.3.4.4
   L-Aspartate + GTP + IMP -> N6-(1,2-Dicarboxyethyl)-AMP + GDP + 2 H+ + Phosphate  (cytosol)
   Genes: FCN51_RS17680 [WP_003623768_1]

2. Adenylsuccinate lyase, EC 4.3.2.2
   N6-(1,2-Dicarboxyethyl)-AMP <-> AMP + Fumarate  (cytosol)
   Genes: purB [WP_012812894_1]

3. Adenylosuccinate lyase, EC 4.3.2.2
   (S)-2-[5-Amino-1-(5-phospho-D-ribosyl)imidazole-4-carboxamido]succinate <-> 5-Amino-1-(5-Phospho-D-ribosyl)imidazole-4-carboxamide + Fumarate  (cytosol)
   Genes: purB [WP_012812894_1]

4. Phosphoribosylaminoimidazolecarboxamide formyltransferase, EC 2.1.2.3
   10-Formyltetrahydrofolate + 5-Amino-1-(5-Phospho-D-ribosyl)imidazole-4-carboxamide <-> 5-Formamido-1-(5-phospho-D-ribosyl)imidazole-4-carboxamide + 5,6,7,8-Tetrahydrofolate  (cytosol)
   Genes: WP_070324255.1

5. IMP cyclohydrolase, EC 3.5.4.10
   H2O + IMP <-> 5-Formamido-1-(5-phospho-D-ribosyl)imidazole-4-carboxamide  (cytosol)
   Genes: WP_070324255.1

6. Phosphoribosylglycinamide formyltransferase, EC 2.1.2.2
   10-Formyltetrahydrofolate + N1-(5-Phospho-D-ribosyl)glycinamide <-> N2-Formyl-N1-(5-phospho-D-ribosyl)glycinamide + H+ + 5,6,7,8-Tetrahydrofolate  (cytosol)
   Genes: WP_070322835.1

7. Phosphoribosylformylglycinamidine synthase, EC 6.3.5.3
   ATP + N2-Formyl-N1-(5-phospho-D-ribosyl)glycinamide + L-Glutamine + H2O -> ADP + 2-(Formamido)-N1-(5-phospho-D-ribosyl)acetamidine + L-Glutamate + H+ + Phosphate  (cytosol)
   Genes: WP_070323016.1 or WP_070323017.1 or (WP_070323016.1 and WP_070323017.1)

8. Phosphoribosylaminoimidazole synthase, EC 6.3.3.1
   ATP + 2-(Formamido)-N1-(5-phospho-D-ribosyl)acetamidine -> ADP + 5-amino-1-(5-phospho-D-ribosyl)imidazole + 2 H+ + Phosphate  (cytosol)
   Genes: WP_019089998.1

9. Aspartate carbamoyltransferase, EC 2.1.3.2
   L-Aspartate + Carbamoyl phosphate -> N-Carbamoyl-L-aspartate + H+ + Phosphate  (cytosol)
   Genes: WP_070322770.1

10. Dihydroorotase, EC 3.5.2.3
   (S)-Dihydroorotate + H2O <-> N-Carbamoyl-L-aspartate + H+  (cytosol)
   Genes: WP_070322769.1 or WP_070323096.1 or WP_070323989.1

11. CTP synthase (glutamine), EC 6.3.4.2
   ATP + L-Glutamine + H2O + UTP -> ADP + CTP + L-Glutamate + 2 H+ + Phosphate  (cytosol)
   Genes: WP_070323032.1

12. Dihydoorotic acid dehydrogenase (quinone8)
   (S)-Dihydroorotate + Ubiquinone-8 -> Orotate + Ubiquinol-8  (cytosol)

13. Orotate phosphoribosyltransferase, EC 2.4.2.10
   Orotidine 5'-phosphate + Diphosphate <-> Orotate + 5-Phospho-alpha-D-ribose 1-diphosphate  (cytosol)
   Genes: FCN51_RS14010 [WP_012812827_1]

14. Glutamine phosphoribosyldiphosphate amidotransferase, EC 2.4.2.14
   L-Glutamine + H2O + 5-Phospho-alpha-D-ribose 1-diphosphate -> L-Glutamate + Diphosphate + 5-Phospho-beta-D-ribosylamine  (cytosol)
   Genes: WP_070324282.1

15. Phosphoribosylglycinamide synthase, EC 6.3.4.13
   ATP + Glycine + 5-Phospho-beta-D-ribosylamine <-> ADP + N1-(5-Phospho-D-ribosyl)glycinamide + H+ + Phosphate  (cytosol)
   Genes: WP_019089998.1 or WP_082246836.1

16. IMP dehydrogenase, EC 1.1.1.205
   H2O + IMP + Nicotinamide adenine dinucleotide -> H+ + Nicotinamide adenine dinucleotide - reduced + Xanthosine 5'-phosphate  (cytosol)
   Genes: WP_070323201.1

17. GMP synthase, EC 6.3.5.2
   ATP + Ammonium + Xanthosine 5'-phosphate -> AMP + GMP + 2 H+ + Diphosphate  (cytosol)
   Genes: WP_019087904.1

18. GMP synthase, EC 6.3.5.2
   ATP + L-Glutamine + H2O + Xanthosine 5'-phosphate -> AMP + L-Glutamate + GMP + 2 H+ + Diphosphate  (cytosol)
   Genes: WP_019087904.1

19. Orotidine-5'-phosphate decarboxylase, EC 4.1.1.23
   H+ + Orotidine 5'-phosphate -> CO2 + UMP  (cytosol)
   Genes: WP_019088513.1

20. Phosphoribosylaminoimidazolesuccinocarboxamide synthase, EC 6.3.2.6
   5-amino-1-(5-phospho-D-ribosyl)imidazole-4-carboxylate + L-Aspartate + ATP -> (S)-2-[5-Amino-1-(5-phospho-D-ribosyl)imidazole-4-carboxamido]succinate + ADP + H+ + Phosphate  (cytosol)
   Genes: WP_070323019.1

Genes: purB, FCN51_RS17680, WP_070324255.1, WP_070322770.1, WP_070323032.1, WP_070322769.1, WP_070323096.1, WP_070323989.1, WP_070322835.1, WP_070324282.1, WP_019087904.1, WP_070323201.1, WP_019088513.1, FCN51_RS14010, WP_019089998.1, WP_082246836.1, WP_070323019.1, WP_070323016.1, WP_070323017.1